One subsystem of 2932264.3 (emmamglass/ProbioticsAndWomensHealth), a genome-scale metabolic model of Bowdeniella massiliensis: 4 reactions and 1 gene.
The model file names no subsystems; reactions are grouped by the subsystem or pathway that their identifiers have in BiGG, VMH, KEGG or MetaCyc, so a group may be only a fragment of its pathway.
Identifiers like tbh:Tbon_07320 are KEGG genes, often of other species, which seem to stand in for this genome's matching genes.

1. 5,6-EET hydrolase, EC 3.3.2.10
   5,6-DHET -> 5,6-EET + H2O  (cytosol)
   Genes: tbh:Tbon_07320

2. 11,12-EET hydrolase, EC 3.3.2.10
   11,12-DHET -> 11,12-EET + H2O  (cytosol)
   Genes: tbh:Tbon_07320

3. 8,9-EET hydrolase, EC 3.3.2.10
   8,9-DHET -> 8,9-EET + H2O  (cytosol)
   Genes: tbh:Tbon_07320

4. 14,15-EET hydrolase, EC 3.3.2.10
   14,15-DHET -> 14,15-EET + H2O  (cytosol)
   Genes: tbh:Tbon_07320

Subsystem: Arachidonic acid metabolism